Clade-specific metabolism
Solanum lycopersicum, MapMan bin assignment (PLAZA 5.0)

Identifier: 30
Child terms with annotated genes: Clade-specific metabolism > Brassicaceae (8)

Clade-specific metabolism > Brassicaceae (8):
- LOC101247914 (3-isopropylmalate dehydrogenase, chloroplastic)
- LOC101266793 (bifunctional nitrilase/nitrile hydratase NIT4B)
- LOC101267066 (gamma-glutamyl peptidase 5)
- LOC112940025 (trans-cinnamate:CoA ligase, peroxisomal-like)
- LOC101266391 (3-isopropylmalate dehydratase large subunit, chloroplastic)
- LOC101250813 (3-isopropylmalate dehydratase small subunit 1)
- LOC101244614 (3-isopropylmalate dehydratase large subunit, chloroplastic)
- LOC101254399 (gamma-glutamyl peptidase 3-like)
